Pathway: Valine, leucine and isoleucine biosynthesis - Streptomyces argyrophylli
KEGG pathway sarg00290
Organism: Streptomyces argyrophylli (Prokaryotes > Bacteria > Actinomycetota > Streptomyces)
Projected from a reference pathway through KEGG orthologs, so not all of it need apply to this organism.
Class: Metabolism > Amino acid metabolism

Valine/isoleucine biosynthesis, pyruvate => valine / 2-oxobutanoate => isoleucine (module M00019, complete in this genome)
Step 1: Pyruvate => (S)-2-Acetolactate. (S)-2-Acetolactate + CO2 <=> 2 Pyruvate (R00226, EC 2.2.1.6). Catalysed by acetolactate synthase I/II/III large subunit: HKX69_10120, HKX69_21935; acetolactate synthase I/III small subunit: ilvN (HKX69_10115).
Step 2: (S)-2-Acetolactate <=> 3-Hydroxy-3-methyl-2-oxobutanoic acid (R05071, EC 1.1.1.86). Catalysed by ketol-acid reductoisomerase: ilvC (HKX69_10110).
Step 3: 3-Hydroxy-3-methyl-2-oxobutanoic acid <=> (R)-2,3-Dihydroxy-3-methylbutanoate. (R)-2,3-Dihydroxy-3-methylbutanoate + NADP+ <=> 3-Hydroxy-3-methyl-2-oxobutanoic acid + NADPH + H+ (R04440, EC 1.1.1.86). Catalysed by ketol-acid reductoisomerase: ilvC.
* Alternative to steps 2-3: (S)-2-Acetolactate => (R)-2,3-Dihydroxy-3-methylbutanoate. (R)-2,3-Dihydroxy-3-methylbutanoate + NADP+ <=> (S)-2-Acetolactate + NADPH + H+ (R04439, EC 1.1.1.86). Catalysed by ketol-acid reductoisomerase: ilvC.
Step 4: (R)-2,3-Dihydroxy-3-methylbutanoate => 3-Methyl-2-oxobutanoic acid. (R)-2,3-Dihydroxy-3-methylbutanoate <=> 3-Methyl-2-oxobutanoic acid + H2O (R04441, EC 4.2.1.9). Catalysed by dihydroxy-acid dehydratase: ilvD (HKX69_15110).
Step 5: 3-Methyl-2-oxobutanoic acid => L-Valine. L-Valine + 2-Oxoglutarate <=> 3-Methyl-2-oxobutanoic acid + L-Glutamate (R01214, EC 2.6.1.42). Catalysed by branched-chain amino acid aminotransferase: HKX69_10060, HKX69_28535.
Step 6: New starting compound: 2-Oxobutanoate => (S)-2-Aceto-2-hydroxybutanoate. Pyruvate + 2-Oxobutanoate <=> (S)-2-Aceto-2-hydroxybutanoate + CO2 (R08648, EC 2.2.1.6). Catalysed by acetolactate synthase I/II/III large subunit: HKX69_10120, HKX69_21935; acetolactate synthase I/III small subunit: ilvN.
Step 7: (S)-2-Aceto-2-hydroxybutanoate <=> (R)-3-Hydroxy-3-methyl-2-oxopentanoate (R05069, EC 1.1.1.86). Catalysed by ketol-acid reductoisomerase: ilvC.
Step 8: (R)-3-Hydroxy-3-methyl-2-oxopentanoate <=> (R)-2,3-Dihydroxy-3-methylpentanoate. (R)-2,3-Dihydroxy-3-methylpentanoate + NADP+ <=> (R)-3-Hydroxy-3-methyl-2-oxopentanoate + NADPH + H+ (R05068, EC 1.1.1.86). Catalysed by ketol-acid reductoisomerase: ilvC.
Step 9: (R)-2,3-Dihydroxy-3-methylpentanoate => (S)-3-Methyl-2-oxopentanoic acid. (R)-2,3-Dihydroxy-3-methylpentanoate <=> (S)-3-Methyl-2-oxopentanoic acid + H2O (R05070, EC 4.2.1.9). Catalysed by dihydroxy-acid dehydratase: ilvD.
Step 10: (S)-3-Methyl-2-oxopentanoic acid => L-Isoleucine. L-Isoleucine + 2-Oxoglutarate <=> (S)-3-Methyl-2-oxopentanoic acid + L-Glutamate (R02199, EC 2.6.1.42). Catalysed by branched-chain amino acid aminotransferase: HKX69_10060, HKX69_28535.

Leucine biosynthesis, 2-oxoisovalerate => 2-oxoisocaproate (module M00432, complete in this genome)
Step 1: 3-Methyl-2-oxobutanoic acid + Acetyl-CoA => alpha-Isopropylmalate. alpha-Isopropylmalate + CoA <=> Acetyl-CoA + 3-Methyl-2-oxobutanoic acid + H2O (R01213, EC 2.3.3.13). Catalysed by 2-isopropylmalate synthase: HKX69_10030, leuA (HKX69_23440).
Step 2: alpha-Isopropylmalate <=> (2R,3S)-3-Isopropylmalate. alpha-Isopropylmalate <=> 2-Isopropylmaleate + H2O (R03968, EC 4.2.1.33). Catalysed by 3-isopropylmalate/(R)-2-methylmalate dehydratase large subunit: leuC (HKX69_09835); 3-isopropylmalate/(R)-2-methylmalate dehydratase small subunit: leuD (HKX69_09830). Then: (2R,3S)-3-Isopropylmalate <=> 2-Isopropylmaleate + H2O (R04001, EC 4.2.1.33). Catalysed by 3-isopropylmalate/(R)-2-methylmalate dehydratase large subunit: leuC; 3-isopropylmalate/(R)-2-methylmalate dehydratase small subunit: leuD.
Step 3: (2R,3S)-3-Isopropylmalate => 4-Methyl-2-oxopentanoate. (2R,3S)-3-Isopropylmalate + NAD+ <=> (2S)-2-Isopropyl-3-oxosuccinate + NADH + H+ (R04426, EC 1.1.1.85). Catalysed by 3-isopropylmalate dehydrogenase: HKX69_10065. Then: 4-Methyl-2-oxopentanoate + CO2 <=> (2S)-2-Isopropyl-3-oxosuccinate (R01652). Non-enzymatic.

Isoleucine biosynthesis, pyruvate => 2-oxobutanoate (module M00535, partly present)
Step 1: Pyruvate => (R)-2-Methylmalate. Reaction R07399. No gene is listed for this step.
Step 2: (R)-2-Methylmalate => 2-Methylmaleate. (R)-2-Methylmalate <=> 2-Methylmaleate + H2O (R03896, EC 4.2.1.35). Catalysed by 3-isopropylmalate/(R)-2-methylmalate dehydratase large subunit: leuC; 3-isopropylmalate/(R)-2-methylmalate dehydratase small subunit: leuD.
Step 3: 2-Methylmaleate => D-erythro-3-Methylmalate. 2-Methylmaleate + H2O <=> D-erythro-3-Methylmalate (R03898, EC 4.2.1.35). Catalysed by 3-isopropylmalate/(R)-2-methylmalate dehydratase large subunit: leuC; 3-isopropylmalate/(R)-2-methylmalate dehydratase small subunit: leuD.
Step 4: D-erythro-3-Methylmalate => 2-Oxobutanoate. 2-Oxobutanoate + CO2 + NADH + H+ <=> D-erythro-3-Methylmalate + NAD+ (R00994, EC 1.1.1.85). Catalysed by 3-isopropylmalate dehydrogenase: HKX69_10065.

Further reactions
* L-Threonine => 2-Oxobutanoate. L-Threonine <=> 2-Oxobutanoate + Ammonia (R00996, EC 4.3.1.19). Catalysed by threonine dehydratase: HKX69_12695, HKX69_32165.
* 3-Methyl-2-oxobutanoic acid <=> L-Valine. L-Valine + Pyruvate <=> 3-Methyl-2-oxobutanoic acid + L-Alanine (R01215, EC 2.6.1.66). Catalysed by alanine-synthesizing transaminase: HKX69_06735, HKX69_12600.
* L-Leucine <=> 4-Methyl-2-oxopentanoate. L-Leucine + 2-Oxoglutarate <=> 4-Methyl-2-oxopentanoate + L-Glutamate (R01090, EC 2.6.1.42). Catalysed by branched-chain amino acid aminotransferase: HKX69_10060, HKX69_28535.

Modules complete in this genome
* Valine/isoleucine biosynthesis, pyruvate => valine / 2-oxobutanoate => isoleucine (M00019)
* Isoleucine biosynthesis, threonine => 2-oxobutanoate => isoleucine (M00570)
* Leucine biosynthesis, 2-oxoisovalerate => 2-oxoisocaproate (M00432)
